One subsystem of EMBL GEMs Desulfobulbus mediterraneus DSM 13871, a genome-scale metabolic model of Desulfobulbus mediterraneus DSM 13871: 11 reactions and 8 genes.
The model file names no subsystems; reactions are grouped by the subsystem or pathway that their identifiers have in BiGG, VMH, KEGG or MetaCyc, so a group may be only a fragment of its pathway.

reaction | equation | compartment | EC | gene rule | PMID
Murein D,D-carboxypeptidase (murein5p3p) (periplasm) | H2O + Two linked disacharide pentapeptide and tripeptide murein units (uncrosslinked, middle of chain) => D-Alanine + Two linked disacharide tetrapeptide and tripeptide murein units (uncrosslinked, middle of chain) | periplasm | 3.4.16.4 | WP_084456221.1 | -
Murein polymerizing transglycosylase | 2 Undecaprenyl-diphospho-N-acetylmuramoyl-(N-acetylglucosamine)-L-ala-D-glu-meso-2,6-diaminopimeloyl-D-ala-D-ala [cytosol] => 2 H+ [cytosol] + 2 Undecaprenyl diphosphate [cytosol] + Two linked disacharide pentapeptide murein units (uncrosslinked, middle of chain) [periplasm] | several | - | WP_051305567.1 or WP_051305671.1 or WP_051305833.1 or WP_084456240.1 or WP_084457055.1 or (WP_028584106.1 and WP_051305567.1) or (WP_028584106.1 and WP_051305671.1) or (WP_028584106.1 and WP_084457055.1) | -
Murein crosslinking transpeptidase 1A:(A2pm->D-ala) (periplasm) | Two linked disacharide pentapeptide murein units (uncrosslinked, middle of chain) => D-Alanine + Two disacharide linked murein units, pentapeptide crosslinked tetrapeptide (A2pm->D-ala) (middle of chain) | periplasm | - | WP_051305567.1 or WP_084456945.1 or WP_084457055.1 | -
Murein D,D-carboxypeptidase (murein5px4p) (periplasm) | H2O + Two disacharide linked murein units, pentapeptide crosslinked tetrapeptide (A2pm->D-ala) (middle of chain) => D-Alanine + Two disacharide linked murein units, tetrapeptide corsslinked tetrapeptide (A2pm->D-ala) (middle of chain) | periplasm | 3.4.16.4 | WP_084456221.1 | -
Murein crosslinking transpeptidase 1B:(A2pm->A2pm) (periplasm) | Two linked disacharide pentapeptide murein units (uncrosslinked, middle of chain) => D-Alanyl-D-alanine + Two disacharide linked murein units, pentapeptide corsslinked tripeptide (A2pm->A2pm) (middle of chain) | periplasm | - | WP_051305567.1 or WP_084456945.1 or WP_084457055.1 | -
Murein L,D-carboxypeptidase (murein5px3p) (periplasm) | H2O + Two disacharide linked murein units, pentapeptide corsslinked tripeptide (A2pm->A2pm) (middle of chain) => D-Alanyl-D-alanine + Two disacharide linked murein units, tripeptide crosslinked tripeptide (A2pm->A2pm) (middle of chain) | periplasm | 3.4.17.13 | - | -
Murein D,D-carboxypeptidase (murein5p5p) (periplasm) | H2O + Two linked disacharide pentapeptide murein units (uncrosslinked, middle of chain) => D-Alanine + Two linked disacharide pentapeptide and tetrapeptide murein units (uncrosslinked, middle of chain) | periplasm | 3.4.16.4 | WP_084456221.1 | -
Murein D,D-carboxypeptidase (murein5p4p) (periplasm) | H2O + Two linked disacharide pentapeptide and tetrapeptide murein units (uncrosslinked, middle of chain) => D-Alanine + Two linked disacharide tetrapeptide murein units (uncrosslinked, middle of chain) | periplasm | 3.4.16.4 | WP_084456221.1 | -
Murein polymerizing transglycosylase 2 (three linked units) | Undecaprenyl-diphospho-N-acetylmuramoyl-(N-acetylglucosamine)-L-ala-D-glu-meso-2,6-diaminopimeloyl-D-ala-D-ala [cytosol] + Two linked disacharide pentapeptide murein units (uncrosslinked, middle of chain) [periplasm] => H+ [cytosol] + Undecaprenyl diphosphate [cytosol] + Three linked disacharide pentapeptide murein units (uncrosslinked, middle of chain) [periplasm] | several | - | WP_051305567.1 or WP_051305671.1 or WP_084457055.1 or (WP_028584106.1 and WP_051305567.1) or (WP_028584106.1 and WP_051305671.1) or (WP_028584106.1 and WP_084457055.1) | -
Murein crosslinking transpeptidase 1A:(A2pm->D-ala) (periplasm) | Three linked disacharide pentapeptide murein units (uncrosslinked, middle of chain) => 2 D-Alanine + Three disacharide linked murein units (pentapeptide crosslinked tetrapeptide (A2pm->D-ala) tetrapeptide corsslinked tetrapeptide (A2pm->D-ala)) (middle of chain) | periplasm | - | WP_051305567.1 or WP_084456945.1 or WP_084457055.1 | -
Murein D,D-carboxypeptidase (murein5px4px4p) (periplasm) | H2O + Three disacharide linked murein units (pentapeptide crosslinked tetrapeptide (A2pm->D-ala) tetrapeptide corsslinked tetrapeptide (A2pm->D-ala)) (middle of chain) => D-Alanine + Three disacharide linked murein units (tetrapeptide crosslinked tetrapeptide (A2pm->D-ala) & tetrapeptide corsslinked tetrapeptide (A2pm->D-ala)) (middle of chain) | periplasm | 3.4.16.4 | WP_084456221.1 | -

Subsystem: Murein Biosynthesis